Quorum sensing - Pseudanabaena galeata
KEGG pathway pgx02024
Organism: Pseudanabaena galeata (Prokaryotes > Bacteria > Cyanobacteriota > Pseudanabaena)
Genes are placed on KEGG's reference pathway by orthology. The organism may not use every step.
Only part of this genome's gene assignments is listed here.
Class: Cellular Processes > Cellular community - prokaryotes

[Genes]
- trpE (OA858_10705): anthranilate synthase component I [K01657; EC 4.1.3.27]
- OA858_11970: ABC transporter permease [K02034]
- secA (OA858_01200): preprotein translocase subunit SecA [K03070; EC 7.4.2.8]
- secE (OA858_22255): preprotein translocase subunit SecE [K03073]
- secG (OA858_03785): preprotein translocase subunit SecG [K03075]
- secY (OA858_01915): preprotein translocase subunit SecY [K03076]
- ffh (OA858_10655): signal recognition particle subunit SRP54 [K03106; EC 3.6.5.4]
- ftsY (OA858_22180): fused signal recognition particle receptor [K03110]
- yidC (OA858_09325): YidC/Oxa1 family membrane protein insertase [K03217]
- OA858_09725: cyclic nucleotide-binding domain-containing protein [K10914]
- OA858_15385: Crp/Fnr family transcriptional regulator [K10914]
- ribD (OA858_02660): diaminohydroxyphosphoribosylaminopyrimidine deaminase / 5-amino-6-(5-phosphoribosylamino)uracil reductase [K11752; EC 3.5.4.26, 1.1.1.193]
